Transport, Outer Membrane Porin in Cellulomonas flavigena DSM 20109
Subsystem of EMBL GEMs Cellulomonas flavigena DSM 20109, a genome-scale metabolic model of Cellulomonas flavigena DSM 20109. It holds 64 reactions and 4 genes.
The model file names no subsystems; reactions are grouped by the subsystem or pathway that their identifiers have in BiGG, VMH, KEGG or MetaCyc, so a group may be only a fragment of its pathway.

1. 3 hydroxyphenylacetic acid transport via diffusion extracellular to periplasm (3hoxpactex)
   3 Hydroxyphenylacetic acid [extracellular space] ⇌ 3 Hydroxyphenylacetic acid [periplasm]
   Genes: WP_013117333.1

2. LalaDgluMdap (tripeptide) transport via diffusion (extracellular to periplasm) (3PEPTtex)
   L-alanine-D-glutamate-meso-2,6-diaminoheptanedioate [extracellular space] ⇌ L-alanine-D-glutamate-meso-2,6-diaminoheptanedioate [periplasm]

3. LalaDgluMdapDala (pentapeptide) transport via diffusion (extracellular to periplasm) (4PEPTtex)
   L-alanine-D-glutamate-meso-2,6-diaminoheptanedioate-D-alanine [extracellular space] ⇌ L-alanine-D-glutamate-meso-2,6-diaminoheptanedioate-D-alanine [periplasm]

4. 5-Dehydro-D-gluconate transport via diffusion (extracellular to periplasm) (5DGLCNtex)
   5-Dehydro-D-gluconate [extracellular space] ⇌ 5-Dehydro-D-gluconate [periplasm]

5. Acetate transport via diffusion (extracellular to periplasm) (ACtex)
   Acetate [extracellular space] ⇌ Acetate [periplasm]
   Genes: WP_085955059.1

6. GlcNAc-anhMurNAc transport via diffusion (extracellular to periplasm) (ANHGMtex)
   N-Acetyl-D-glucosamine(anhydrous)N-Acetylmuramic acid [extracellular space] ⇌ N-Acetyl-D-glucosamine(anhydrous)N-Acetylmuramic acid [periplasm]

7. Arsenite transport via diffusion (extracellular to periplasm) (ASO3tex)
   Arsenite [extracellular space] ⇌ Arsenite [periplasm]

8. Butyrate transport via diffusion (extracellular to periplasm) (BUTtex)
   Butyrate (n-C4:0) [extracellular space] ⇌ Butyrate (n-C4:0) [periplasm]
   Genes: WP_085955059.1

9. Calcium (Ca+2) transport via diffusion (extracellular to periplasm) (CA2tex), EC 3.6.3.8
   Calcium [extracellular space] ⇌ Calcium [periplasm]
   Genes: WP_085955059.1

10. Cadmium (Cd+2) transport via diffusion (extracellular to periplasm) (CD2tex)
   Cadmium [extracellular space] ⇌ Cadmium [periplasm]
   Genes: WP_085955059.1

11. Chloride (Cl-1) transport via diffusion (extracellular to periplasm) (CLtex)
   Chloride [extracellular space] ⇌ Chloride [periplasm]
   Genes: WP_085955059.1

12. CO2 transport via diffusion (extracellular to periplasm) (CO2tex)
   CO2 [extracellular space] ⇌ CO2 [periplasm]
   Genes: WP_085955059.1

13. Cobalt (Co+2) transport via diffusion (extracellular to periplasm) (COBALT2tex)
   Co2+ [extracellular space] ⇌ Co2+ [periplasm]
   Genes: WP_085955059.1

14. Copper (Cu+2) transport via diffusion (extracellular to periplasm) (CU2tex)
   Cu2+ [extracellular space] ⇌ Cu2+ [periplasm]
   Genes: WP_085955059.1

15. D-arabinose transport via diffusion (extracellular to periplasm) (DARBtex)
   D Arabinose [extracellular space] ⇌ D Arabinose [periplasm]
   Genes: WP_013117333.1

16. Decanoate transport via diffusion (extracellular to periplasm) (DCAtex)
   Decanoate (n-C10:0) [extracellular space] ⇌ Decanoate (n-C10:0) [periplasm]

17. Ethanesulfonate transport via diffusion (extracellular to periplasm) (ETHSO3tex)
   Ethanesulfonate [extracellular space] ⇌ Ethanesulfonate [periplasm]
   Genes: WP_085955059.1

18. Ethanol transport via diffusion (extracellular to periplasm) (ETOHtex)
   Ethanol [extracellular space] ⇌ Ethanol [periplasm]
   Genes: WP_085955059.1

19. Iron (II) transport via diffusion (extracellular to periplasm) (FE2tex)
   Fe2+ [extracellular space] ⇌ Fe2+ [periplasm]
   Genes: WP_085955059.1

20. Iron (III) transport via diffusion (extracellular to periplasm) (FE3tex)
   Fe3+ [extracellular space] ⇌ Fe3+ [periplasm]
   Genes: WP_085955059.1

21. Formate transport via diffusion (extracellular to periplasm) (FORtex)
   Formate [extracellular space] ⇌ Formate [periplasm]
   Genes: WP_085955059.1

22. D-glucuronat transport via diffusion (extracellular to periplasm) (GLCURtex)
   D-Glucuronate [extracellular space] ⇌ D-Glucuronate [periplasm]
   Genes: WP_085955059.1

23. Glycerol-3-phosphate transport via diffusion (extracellular to periplasm) (GLYC3Ptex)
   Glycerol 3-phosphate [extracellular space] ⇌ Glycerol 3-phosphate [periplasm]

24. Glycerol transport via diffusion (extracellular to periplasm) (GLYCtex)
   Glycerol [extracellular space] ⇌ Glycerol [periplasm]
   Genes: WP_085955059.1

25. H2O transport via diffusion (extracellular to periplasm) (H2Otex)
   H2O [extracellular space] ⇌ H2O [periplasm]
   Genes: WP_081449704.1 or WP_081449792.1 or WP_085955059.1 (can also be spontaneous)

26. Hydrogen transport via diffusion (extracellular to periplasm) (H2tex)
   H2 [extracellular space] ⇌ H2 [periplasm]
   Genes: WP_085955059.1

27. Mercury (Hg+2) transport via diffusion (extracellular to periplasm) (HG2tex)
   Hg2+ [extracellular space] ⇌ Hg2+ [periplasm]

28. L-histidine transport via diffusion (extracellular to periplasm) (HIStex)
   L-Histidine [extracellular space] ⇌ L-Histidine [periplasm]

29. Proton transport via diffusion (extracellular to periplasm) (Htex)
   H+ [extracellular space] ⇌ H+ [periplasm]
   Genes: WP_085955059.1

30. Hexanoate transport via diffusion (extracellular to periplasm) (HXAtex)
   Hexanoate (n-C6:0) [extracellular space] ⇌ Hexanoate (n-C6:0) [periplasm]

31. Hypoxanthine transport via diffusion (extracellular to periplasm) (HYXNtex)
   Hypoxanthine [extracellular space] ⇌ Hypoxanthine [periplasm]
   Genes: WP_085955059.1

32. L-idonate transport via diffusion (extracellular to periplasm) (IDONtex)
   L-Idonate [extracellular space] ⇌ L-Idonate [periplasm]

33. L-isoleucine transport via diffusion (extracellular to periplasm) (ILEtex)
   L-Isoleucine [extracellular space] ⇌ L-Isoleucine [periplasm]
   Genes: WP_085955059.1

34. Isethionate transport via diffusion (extracellular to periplasm) (ISETACtex)
   Isethionic acid [extracellular space] ⇌ Isethionic acid [periplasm]
   Genes: WP_085955059.1

35. Potassium transport via diffusion (extracellular to periplasm) (Ktex)
   Potassium [extracellular space] ⇌ Potassium [periplasm]
   Genes: WP_085955059.1

36. Lactose transport via diffusion (extracellular to periplasm) (LCTStex)
   Lactose [extracellular space] ⇌ Lactose [periplasm]

37. L-leucine transport via diffusion (extracellular to periplasm) (LEUtex)
   L-Leucine [extracellular space] ⇌ L-Leucine [periplasm]
   Genes: WP_085955059.1

38. L-lysine transport via diffusion (extracellular to periplasm) (LYStex)
   L-Lysine [extracellular space] ⇌ L-Lysine [periplasm]
   Genes: WP_085955059.1

39. Melibiose transport via diffusion (extracellular to periplasm) (MELIBtex)
   Melibiose [extracellular space] ⇌ Melibiose [periplasm]

40. Methanol transport via diffusion (extracellular to periplasm) (MEOHtex)
   Methanol [extracellular space] ⇌ Methanol [periplasm]
   Genes: WP_085955059.1

41. Magnesium (Mg+2) transport via diffusion (extracellular to periplasm) (MG2tex)
   Magnesium [extracellular space] ⇌ Magnesium [periplasm]
   Genes: WP_085955059.1

42. Manganese (Mn+2) transport via diffusion (extracellular to periplasm) (MNtex)
   Mn2+ [extracellular space] ⇌ Mn2+ [periplasm]
   Genes: WP_085955059.1

43. Molybdate transport via diffusion (extracellular to periplasm) (MOBDtex)
   Molybdate [extracellular space] ⇌ Molybdate [periplasm]
   Genes: WP_085955059.1

44. Methanesulfonate transport via diffusion (extracellular to periplasm) (MSO3tex)
   Methanesulfonate [extracellular space] ⇌ Methanesulfonate [periplasm]
   Genes: WP_085955059.1

45. Sodium transport via diffusion (extracellular to periplasm) (NAtex)
   Sodium [extracellular space] ⇌ Sodium [periplasm]
   Genes: WP_085955059.1

46. Ammonia transport via diffusion (extracellular to periplasm) (NH4tex)
   Ammonium [extracellular space] ⇌ Ammonium [periplasm]
   Genes: WP_085955059.1 (can also be spontaneous)

47. Nickel transport via diffusion (extracellular to periplasm) (NI2tex)
   Nickel [extracellular space] ⇌ Nickel [periplasm]
   Genes: WP_085955059.1

48. Nitrite transport via diffusion (extracellular to periplasm) (NO2tex)
   Nitrite [extracellular space] ⇌ Nitrite [periplasm]
   Genes: WP_085955059.1

49. Nitrate transport via diffusion (extracellular to periplasm) (NO3tex)
   Nitrate [extracellular space] ⇌ Nitrate [periplasm]
   Genes: WP_085955059.1

50. Octanoate transport via diffusion (extracellular to periplasm) (OCTAtex)
   Octanoate (n-C8:0) [extracellular space] ⇌ Octanoate (n-C8:0) [periplasm]

51. Phosphate transport via diffusion (extracellular to periplasm) (PItex)
   Phosphate [extracellular space] ⇌ Phosphate [periplasm]
   Genes: WP_085955059.1

52. Propionate transport via diffusion (PPAtex)
   Propionate (n-C3:0) [extracellular space] ⇌ Propionate (n-C3:0) [periplasm]
   Genes: WP_085955059.1

53. Putrescine transport via diffusion (extracellular to periplasm) (PTRCtex)
   Putrescine [extracellular space] ⇌ Putrescine [periplasm]

54. Pyruvate transport via diffusion (extracellular to periplasm) (PYRtex)
   Pyruvate [extracellular space] ⇌ Pyruvate [periplasm]
   Genes: WP_085955059.1

55. Raffinose transport transport via diffusion extracellular to periplasm (RAFFtex)
   Raffinose [extracellular space] ⇌ Raffinose [periplasm]
   Genes: WP_013117333.1

56. Ribose transport via diffusion (extracellular to periplasm) (RIBtex)
   D-Ribose [extracellular space] ⇌ D-Ribose [periplasm]

57. L-serine transport via diffusion (extracellular to periplasm) (SERtex)
   L-Serine [extracellular space] ⇌ L-Serine [periplasm]

58. Sulfate transport via diffusion (extracellular to periplasm) (SO4tex)
   Sulfate [extracellular space] ⇌ Sulfate [periplasm]
   Genes: WP_085955059.1

59. Taurine transport via diffusion (extracellular to periplasm) (TAURtex)
   Taurine [extracellular space] ⇌ Taurine [periplasm]
   Genes: WP_085955059.1

60. UMP transport via diffusion (extracellular to periplasm) (UMPtex)
   UMP [extracellular space] ⇌ UMP [periplasm]

61. Uracil transport via diffusion (extracellular to periplasm) (URAtex)
   Uracil [extracellular space] ⇌ Uracil [periplasm]

62. Urea transport via diffusion (extracellular to periplasm) (UREAtex)
   Urea [extracellular space] ⇌ Urea [periplasm]

63. L-valine transport via diffusion (extracellular to periplasm) (VALtex)
   L-Valine [extracellular space] ⇌ L-Valine [periplasm]
   Genes: WP_085955059.1

64. Zinc (Zn+2) transport via diffusion (extracellular to periplasm) (Zn2tex)
   Zinc [extracellular space] ⇌ Zinc [periplasm]
   Genes: WP_085955059.1

Genes: WP_013117333.1, WP_085955059.1, WP_081449704.1, WP_081449792.1